MapMan bin: Phytohormones > gibberellin > perception and signal transduction > SLY-type signal transducer
Species: Arabidopsis thaliana
Database: MapMan bin assignment (Mercator4 X4, Ensembl Plants 39)
Identifier: 11.6.2.3
Parent bin: Phytohormones > gibberellin > perception and signal transduction

Genes assigned to this bin (2):
- SLY1 (F-box family protein)
- SLY2 (F-box family protein)
